Lipoprotein biosynthesis (diacylglyceryl transfer) in Frigoriflavimonas asaccharolytica

Class: Protein modification. Proteins placed by automatic annotation (unreviewed entries).

Member: phosphatidylglycerol--prolipoprotein diacylglyceryl transferase (EC 2.5.1.145). Genes: lgt (HNQ03_000916, A0A8J8KAU7)
  L-cysteinyl-[prolipoprotein] + a 1,2-diacyl-sn-glycero-3-phospho-(1'-sn-glycerol) = an S-1,2-diacyl-sn-glyceryl-L-cysteinyl-[prolipoprotein] + sn-glycerol 1-phosphate + H(+) [RHEA:56712]
